Glycine, serine and threonine metabolism - Apis cerana (Asiatic honeybee)
KEGG pathway acer00260
Organism: Apis cerana (Asiatic honeybee) (Eukaryotes > Animals > Insects > Hymenoptera)
Genes are placed on KEGG's reference pathway by orthology. The organism may not use every step.
Class: Metabolism > Amino acid metabolism

Serine biosynthesis, glycerate-3P => serine (module M00020, complete in this genome)
1. 3-Phospho-D-glycerate <=> 3-Phosphonooxypyruvate. 3-Phospho-D-glycerate + NAD+ <=> 3-Phosphonooxypyruvate + NADH + H+ (R01513, EC 1.1.1.95). Catalysed by D-3-phosphoglycerate dehydrogenase / 2-oxoglutarate reductase: 108004180.
2. 3-Phosphonooxypyruvate <=> O-Phospho-L-serine. O-Phospho-L-serine + 2-Oxoglutarate <=> 3-Phosphonooxypyruvate + L-Glutamate (R04173, EC 2.6.1.52). Catalysed by phosphoserine aminotransferase: 107998640.
3. O-Phospho-L-serine => L-Serine. O-Phospho-L-serine + H2O <=> L-Serine + Orthophosphate (R00582, EC 3.1.3.3). Catalysed by phosphoserine phosphatase: aay (107998033).

Glycine cleavage system (module M00621, complete in this genome)
1. Glycine + Lipoylprotein <=> [Protein]-S8-aminomethyldihydrolipoyllysine + CO2 (R03425, EC 1.4.4.2). Catalysed by glycine cleavage system P protein (glycine dehydrogenase): 107996455.
2. [Protein]-S8-aminomethyldihydrolipoyllysine + Tetrahydrofolate <=> Dihydrolipoylprotein + 5,10-Methylenetetrahydrofolate + Ammonia (R04125, EC 2.1.2.10). Catalysed by glycine cleavage system T protein (aminomethyltransferase): 107994525.
3. Dihydrolipoylprotein => Lipoylprotein. Dihydrolipoylprotein + NAD+ <=> Lipoylprotein + NADH + H+ (R03815, EC 1.8.1.4). Catalysed by dihydrolipoyl dehydrogenase: 107994798, 108000330.
4. From the substrate of step 2: Glycine + Tetrahydrofolate => Ammonia + 5,10-Methylenetetrahydrofolate. Glycine + Tetrahydrofolate + NAD+ <=> 5,10-Methylenetetrahydrofolate + Ammonia + CO2 + NADH + H+ (R01221, EC 1.4.1.27). Catalysed by glycine cleavage system P protein (glycine dehydrogenase): 107996455; dihydrolipoyl dehydrogenase: 107994798, 108000330; glycine cleavage system T protein (aminomethyltransferase): 107994525; glycine cleavage system H protein: ppl (107992757).

Cysteine biosynthesis, homocysteine + serine => cysteine (module M00338, complete in this genome)
1. L-Serine + L-Homocysteine => L-Cystathionine. L-Serine + L-Homocysteine <=> L-Cystathionine + H2O (R01290, EC 4.2.1.22). Catalysed by cystathionine beta-synthase: Cbs (108003422).
2. L-Cystathionine <=> L-Cysteine. L-Cystathionine + H2O <=> L-Cysteine + Ammonia + 2-Oxobutanoate (R01001, EC 4.4.1.1). Catalysed by cystathionine gamma-lyase: Cth (107998991).

Further reactions
* Glycine <=> L-Serine. 5,10-Methylenetetrahydrofolate + Glycine + H2O <=> Tetrahydrofolate + L-Serine (R00945, EC 2.1.2.1). Catalysed by glycine hydroxymethyltransferase: Shmt (108000111).
* L-Serine => Pyruvate. L-Serine <=> Pyruvate + Ammonia (R00220, EC 4.3.1.19). Catalysed by threonine dehydratase: 107994440, Srr (107994441), 107995561.
* Betaine aldehyde => Betaine. Betaine aldehyde + NAD+ + H2O <=> Betaine + NADH + 2 H+ (R02565, EC 1.2.1.8). Catalysed by aldehyde dehydrogenase family 7 member A1: Aldh7A1 (107999134).
* Betaine aldehyde => Betaine. Betaine aldehyde + NADP+ + H2O <=> Betaine + NADPH + 2 H+ (R02566, EC 1.2.1.8). Catalysed by aldehyde dehydrogenase family 7 member A1: Aldh7A1.
* L-Threonine <=> Glycine. L-Threonine <=> Glycine + Acetaldehyde (R00751, EC 4.1.2.48). Catalysed by threonine aldolase: 107999968.
* Glycine => Glyoxylate. Glycine + H2O + Oxygen <=> Glyoxylate + Ammonia + Hydrogen peroxide (R00366, EC 1.4.3.3). Catalysed by D-amino-acid oxidase: 108002807.
* Glycine <=> Sarcosine. S-Adenosyl-L-methionine + Glycine <=> S-Adenosyl-L-homocysteine + Sarcosine (R00367, EC 2.1.1.20). Catalysed by glycine N-methyltransferase: Gnmt (107995953).
* Glycine <=> L-2-Amino-3-oxobutanoic acid. Acetyl-CoA + Glycine <=> CoA + L-2-Amino-3-oxobutanoic acid (R00371, EC 2.3.1.29). Catalysed by glycine C-acetyltransferase: Gcat (107992602).
* Aminoacetone => Methylglyoxal. Aminoacetone + H2O + Oxygen <=> Methylglyoxal + Ammonia + Hydrogen peroxide (R02529, EC 1.4.3.4). Catalysed by monoamine oxidase: 107999746.
* Glycine <=> Glyoxylate. Glycine + 2-Oxoglutarate <=> Glyoxylate + L-Glutamate (R00372, EC 2.6.1.44). Catalysed by alanine-glyoxylate transaminase / (R)-3-amino-2-methylpropionate-pyruvate transaminase: 107995955; alanine-glyoxylate transaminase / serine-glyoxylate transaminase / serine-pyruvate transaminase: Agxt (108001596).
* Glycine => 5-Aminolevulinate. Succinyl-CoA + Glycine <=> 5-Aminolevulinate + CoA + CO2 (R00830, EC 2.3.1.37). Catalysed by 5-aminolevulinate synthase: Alas (108003491).
* Glycine <=> L-Allothreonine. L-Allothreonine <=> Glycine + Acetaldehyde (R06171, EC 4.1.2.48). Catalysed by threonine aldolase: 107999968.
* L-Threonine => 2-Oxobutanoate. L-Threonine <=> 2-Oxobutanoate + Ammonia (R00996, EC 4.3.1.19). Catalysed by threonine dehydratase: 107994440, Srr, 107995561.
* L-Threonine => L-2-Amino-3-oxobutanoic acid. L-Threonine + NAD+ <=> L-2-Amino-3-oxobutanoic acid + NADH + H+ (R01465, EC 1.1.1.103). Catalysed by threonine 3-dehydrogenase: Tdh (107998851).
* L-Serine <=> Hydroxypyruvate. L-Serine + Pyruvate <=> Hydroxypyruvate + L-Alanine (R00585, EC 2.6.1.51). Catalysed by alanine-glyoxylate transaminase / serine-glyoxylate transaminase / serine-pyruvate transaminase: Agxt.
* L-Serine <=> Glycine. L-Serine + Glyoxylate <=> Hydroxypyruvate + Glycine (R00588, EC 2.6.1.45). Catalysed by alanine-glyoxylate transaminase / serine-glyoxylate transaminase / serine-pyruvate transaminase: Agxt.
* L-Serine => L-Cysteine. L-Serine + Hydrogen sulfide <=> L-Cysteine + H2O (R00891, EC 4.2.1.22). Catalysed by cystathionine beta-synthase: Cbs.
* D-Glycerate <=> Hydroxypyruvate. D-Glycerate + NAD+ <=> Hydroxypyruvate + NADH + H+ (R01388, EC 1.1.1.81). Catalysed by glyoxylate/hydroxypyruvate reductase: 107997694, 107998887.
* D-Glycerate <=> Hydroxypyruvate. D-Glycerate + NADP+ <=> Hydroxypyruvate + NADPH + H+ (R01392, EC 1.1.1.79, 1.1.1.81). Catalysed by glyoxylate/hydroxypyruvate reductase: 107997694, 107998887.
* D-Glycerate => 2-Phospho-D-glycerate. D-Glycerate + ATP <=> 2-Phospho-D-glycerate + ADP (R08572, EC 2.7.1.165). Catalysed by glycerate 2-kinase: 107994029, 107999281.
* 2-Phospho-D-glycerate <=> 3-Phospho-D-glycerate (R01518, EC 5.4.2.11). Catalysed by 2,3-bisphosphoglycerate-dependent phosphoglycerate mutase: Pglym78 (108000761).

Modules complete in this genome
* Serine biosynthesis, glycerate-3P => serine (M00020)
* Cysteine biosynthesis, homocysteine + serine => cysteine (M00338)
* Glycine cleavage system (M00621)
